RNA biosynthesis > DNA-dependent RNA polymerase (Pol) complexes > Pol I-V shared regulatory components > subunit 5
Secale cereale, MapMan bin assignment (PLAZA 5.0)

Identifier: 15.1.6.3
Parent bin: RNA biosynthesis > DNA-dependent RNA polymerase (Pol) complexes > Pol I-V shared regulatory components

Genes assigned to this bin (7):
- GWHGASIY025365
- GWHGASIY009377
- GWHGASIY009382
- GWHGASIY009383
- GWHGASIY016308
- GWHGASIY021004
- GWHGASIY009384
